Glycine biosynthesis in Bifidobacterium actinocoloniiforme DSM 22766

Class: Amino-acid biosynthesis. Proteins placed by automatic annotation (unreviewed entries).

Sub-pathway: glycine from L-serine
Step 1 of 1: glycine hydroxymethyltransferase (EC 2.1.2.1). Genes: glyA (BACT_0783, A0A086Z0N1)
  (6R)-5,10-methylene-5,6,7,8-tetrahydrofolate + glycine + H2O = (6S)-5,6,7,8-tetrahydrofolate + L-serine [RHEA:15481]
